Pyruvate fermentation to lactate in Peromyscus maniculatus bairdii

Class: Fermentation. Proteins placed by automatic annotation (unreviewed entries).

Sub-pathway: (S)-lactate from pyruvate
Step 1 of 1: L-lactate dehydrogenase (EC 1.1.1.27). Genes: Ldhb (A0A6I9LBZ2), ENSPEMG00000012154.2 (A0A8C8TG46), Ldha (A0A8C8THD0), ENSPEMG00000025194.1 (A0A8C8UG06)
  (S)-lactate + NAD(+) = pyruvate + NADH + H(+) [RHEA:23444]
